Agmatine biosynthesis in Thermus thermophilus HB8

Class: Amine and polyamine biosynthesis. Proteins placed by automatic annotation (unreviewed entries).

Sub-pathway: agmatine from L-arginine
Step 1 of 1: arginine decarboxylase (EC 4.1.1.19). Genes: speA (TTHA1640, Q5SHU0)
  L-arginine + H(+) = agmatine + CO2 [RHEA:17641]
